ABC transporters - Enterobacter mori
KEGG pathway emor02010
Organism: Enterobacter mori (Prokaryotes > Bacteria > Enterobacteria > Enterobacter)
The steps and any description are KEGG's general ones. This genome's genes are matched to them by orthology.
Class: Environmental Information Processing > Membrane transport

The ATP-binding cassette (ABC) transporters form one of the largest known protein families, and are widespread in bacteria, archaea, and eukaryotes. They couple ATP hydrolysis to active transport of a wide variety of substrates such as ions, sugars, lipids, sterols, peptides, proteins, and drugs. The structure of a prokaryotic ABC transporter usually consists of three components; typically two integral membrane proteins each having six transmembrane segments, two peripheral proteins that bind and hydrolyze ATP, and a periplasmic (or lipoprotein) substrate-binding protein. Many of the genes for the three components form operons as in fact observed in many bacterial and archaeal genomes. On the other hand, in a typical eukaryotic ABC transporter, the membrane spanning protein and the ATP-binding protein are fused, forming a multi-domain protein with the membrane-spanning domain (MSD) and the nucleotide-binding domain (NBD).

Interactions and regulation (reference wiring, genes placed by orthology):
* Sulfate/Thiosulfate is linked to the complex of cysA + cysW + cysT + L6Y89_15660 [cysP] (relation type not given).
* Orthophosphate is linked to the complex of pstB + pstA + pstC + pstS (relation type not given).
* Nitrate/Nitrite/Cyanate is linked to the complex of L6Y89_12295 [nrtC] + ntrB + L6Y89_12305 [nrtA] (relation type not given).
* L-Lysine/L-Arginine/L-Ornithine is linked to the complex of argT/L6Y89_10530 [argT] + L6Y89_15300 [hisQ] + L6Y89_15295 [hisM] + hisP (relation type not given).
* L-Glutamine is linked to the complex of glnQ + glnP + glnH (relation type not given).
* Orthophosphoric monoester is linked to the complex of phnC + phnE + phnD (relation type not given).
* L-Histidine is linked to the complex of hisP + L6Y89_15300 [hisQ] + L6Y89_15295 [hisM] + hisJ (relation type not given).
* Taurine is linked to the complex of tauB + tauC/L6Y89_01940 [tauC] + tauA/L6Y89_01935 [tauA] (relation type not given).
* Alkanesulfonate is linked to the complex of ssuB/L6Y89_10335 [ssuB] + ssuC/L6Y89_10330 [ssuC] + L6Y89_07475 [ssuA] (relation type not given).
* L-Arginine is linked to the complex of artP + artQ + artM + artJ (relation type not given).
* L-Glutamate/L-Aspartate is linked to the complex of L6Y89_05980 [gltL] + gltJ + gltK + L6Y89_05995 [gltI] (relation type not given).
* Spermidine/Putrescine is linked to the complex of potA + potB + potC + potD (relation type not given).
* Thiamine is linked to the complex of thiQ + thiP + thiB (relation type not given).
* Fe3+ is linked to the complex of fbpC/L6Y89_05290 [afuC] + L6Y89_04415 [afuB]/L6Y89_05285 [afuB] + L6Y89_04420 [afuA]/L6Y89_05280 [afuA] (relation type not given).
* Molybdate is linked to the complex of modF + modC + modB + modA/L6Y89_13620 [modA] (relation type not given).
* L-Cystine is linked to the complex of yecC + tcyL + tcyJ (relation type not given).
* L-Amino acid is linked to the complex of L6Y89_20000 [aapP] + L6Y89_19995 [aapM] + L6Y89_19990 [aapQ] + L6Y89_19985 [aapJ] (relation type not given).
* Lipoprotein is linked to the complex of lolD + lolC/lolE (relation type not given).
* Putrescine is linked to the complex of potI + potG + potF + potH (relation type not given).
* Lipopolysaccharide is linked to the complex of lptB + lptG + lptF (relation type not given).
* Maltose/Maltodextrin is linked to the complex of malK/L6Y89_07775 [malK]/L6Y89_11725 [msmX] + malG + malF + malE (relation type not given).
* Betaine/Choline/L-Proline is linked to the complex of proV + proW + proX (relation type not given).
* Betaine/Choline/L-Proline is linked to the complex of osmV/L6Y89_14605 [opuA] + osmW group (osmW, osmY, L6Y89_14600 [opuBD], L6Y89_14610 [opuBD]) + osmX/L6Y89_14615 [opuC] (relation type not given).
* Galactose oligosaccharide/Cyclomaltodextrin/Maltodextrin is linked to the complex of malK/L6Y89_07775 [malK]/L6Y89_11725 [msmX] + L6Y89_07790 [ganQ] + L6Y89_07785 [ganP] + L6Y89_07780 [cycB] (relation type not given).
* L-Valine/L-Leucine/L-Isoleucine is linked to the complex of livF/L6Y89_11280 [livF]/L6Y89_13330 [livF] + livG/L6Y89_11275 [livG]/L6Y89_13325 [livG] + livM/L6Y89_11270 [livM] + livH/L6Y89_11265 [livH]/L6Y89_13315 [livH] + livK group (livK, livJ, L6Y89_11285 [livK], L6Y89_13310 [livK]) (relation type not given).
* Melibiose/Raffinose/Isomaltotriose is linked to L6Y89_11725 [msmX] (relation type not given).
* Mannitol/D-Sorbitol is linked to malK/L6Y89_07775 [malK]/L6Y89_11725 [msmX] (relation type not given).
* D-Methionine is linked to the complex of metN/L6Y89_17650 [metN]/L6Y89_09125 [metN] + L6Y89_17645 [metI]/L6Y89_04000 [metI]/L6Y89_09130 [metI] + nlpA group (nlpA, metQ, L6Y89_17655 [metQ], L6Y89_09135 [metQ]) (relation type not given).
* Urea is linked to the complex of urtE/L6Y89_06515 [urtE] + urtD + urtC + urtB + urtA (relation type not given).
* Sucrose/Maltose/alpha,alpha-Trehalose is linked to L6Y89_11725 [msmX] (relation type not given).
* Pectate/D-Galacturonate is linked to the complex of L6Y89_17580 [togA] + L6Y89_17575 [togN] + L6Y89_17570 [togM] + L6Y89_17585 [togB] (relation type not given).
* Oligopeptide is linked to the complex of oppF + L6Y89_12150 [oppD] + oppC + oppB + oppA/L6Y89_07625 [oppA]/L6Y89_11675 [oppA] (relation type not given).
* Dipeptide/Heme/5-Aminolevulinate is linked to the complex of dppF + dppD + dppC + dppB + L6Y89_01000 [dppA]/L6Y89_10560 [dppA]/L6Y89_11500 [dppA] (relation type not given).
* alpha,alpha-Trehalose/Maltose is linked to malK/L6Y89_07775 [malK] (relation type not given).
* Glutathione is linked to the complex of gsiA + gsiD + gsiC + gsiB (relation type not given).
* Cellobiose is linked to L6Y89_11725 [msmX] (relation type not given).
* alpha-1,5-L-Arabinobiose/alpha-1,5-L-Arabinotriose/alpha-1,5-L-Arabinotetraose is linked to L6Y89_11725 [msmX] (relation type not given).
* Chitobiose is linked to L6Y89_11725 [msmX] (relation type not given).
* Phospholipid is linked to the complex of mlaF + mlaE + mlaC + mlaD + mlaB (relation type not given).
* Vitamin B12 is linked to the complex of btuD + btuC + btuF (relation type not given).
* Coelichelin/Fe-enterobactin is linked to the complex of fepB + fepD + fepC + fepG (relation type not given).
* Fe(III)hydroxamate is linked to the complex of fhuD + fhuB + fhuC (relation type not given).
* D-Glucose/D-Mannose is linked to L6Y89_11725 [msmX] (relation type not given).
* Zinc cation is linked to the complex of znuC + znuB + znuA (relation type not given).
* Fe2+/Manganese is linked to the complex of sitB + L6Y89_05650 [sitD] + sitC + sitA (relation type not given).
* L-Arabinose is linked to the complex of araG + araH + araF (relation type not given).
* Methyl beta-D-galactoside is linked to the complex of mglA + mglC + mglB (relation type not given).
* D-Xylose is linked to the complex of L6Y89_21325 [xylG] + L6Y89_21330 [xylH] + xylF (relation type not given).
* AI-2/D-Ribose/D-Xylose is linked to the complex of rbsA/L6Y89_01550 [rbsA] + rbsC/L6Y89_01545 [rbsC] + rbsB/L6Y89_01540 [rbsB] (relation type not given).
* D-Galactofuranose is linked to the complex of ytfQ + L6Y89_02235 [ytfR] + yjfF/L6Y89_02240 [ytfT] (relation type not given).
* D-Rhamnose is linked to the complex of L6Y89_21875 [rhaT] + L6Y89_21885 [rhaQ] + L6Y89_21880 [rhaP] + rhaS (relation type not given).
* AI-2 is linked to the complex of lsrA + L6Y89_19095 [lsrD] + lsrC + lsrB (relation type not given).
* sn-Glycerol 3-phosphate is linked to the complex of L6Y89_20735 [ugpC] + ugpE + ugpA + ugpB (relation type not given).
* myo-Inositol is linked to the complex of L6Y89_15930 [iatA] + L6Y89_15925 [iatP] + L6Y89_15935 [ibpA] (relation type not given).

Genes:
* L6Y89_15660: sulfate ABC transporter substrate-binding protein [K02048]
* L6Y89_21800: sulfate ABC transporter substrate-binding protein [K23163]
* cysT (L6Y89_15655): sulfate/thiosulfate ABC transporter permease CysT [K02046]
* cysW (L6Y89_15650): sulfate/thiosulfate ABC transporter permease CysW [K02047]
* cysA (L6Y89_15645): sulfate/thiosulfate ABC transporter ATP-binding protein CysA [K02045; EC 7.3.2.3]
* L6Y89_12305: ABC transporter substrate-binding protein [K15576]
* ntrB (L6Y89_12300): nitrate ABC transporter permease [K15577]
* L6Y89_12295: ABC transporter ATP-binding protein [K15578; EC 7.3.2.4]
* L6Y89_01935: ABC transporter substrate-binding protein [K15551]
* tauA (L6Y89_04440): taurine ABC transporter substrate-binding protein [K15551]
* L6Y89_01940: ABC transporter permease [K15552]
* tauC (L6Y89_04450): taurine ABC transporter permease TauC [K15552]
* tauB (L6Y89_04445): taurine ABC transporter ATP-binding subunit [K10831; EC 7.6.2.7]
* L6Y89_07475: sulfonate ABC transporter substrate-binding protein [K15553]
* ssuC (L6Y89_07465): aliphatic sulfonate ABC transporter permease SsuC [K15554]
* L6Y89_10330: ABC transporter permease [K15554]
* ssuB (L6Y89_07460): aliphatic sulfonates ABC transporter ATP-binding protein [K15555; EC 7.6.2.14]
* L6Y89_10335: ABC transporter ATP-binding protein [K15555; EC 7.6.2.14]
* modA (L6Y89_06430): molybdate ABC transporter substrate-binding protein [K02020]
* L6Y89_13620: substrate-binding domain-containing protein [K02020]
* modB (L6Y89_06435): molybdate ABC transporter permease subunit [K02018]
* modC (L6Y89_06440): molybdenum ABC transporter ATP-binding protein ModC [K02017; EC 7.3.2.5]
* modF (L6Y89_06415): molybdate ABC transporter ATP-binding protein ModF [K05776]
* L6Y89_04420: ABC transporter substrate-binding protein [K02012]
* L6Y89_05280: iron ABC transporter substrate-binding protein [K02012]
* L6Y89_04415: iron ABC transporter permease [K02011]
* L6Y89_05285: iron ABC transporter permease [K02011]
* fbpC (L6Y89_04410): ferric ABC transporter ATP-binding protein [K02010; EC 7.2.2.7]
* L6Y89_05290: ABC transporter ATP-binding protein [K02010; EC 7.2.2.7]
* thiB (L6Y89_03390): thiamine ABC transporter substrate binding subunit [K02064]
* thiP (L6Y89_03385): thiamine/thiamine pyrophosphate ABC transporter permease ThiP [K02063]
* thiQ (L6Y89_03380): thiamine ABC transporter ATP-binding protein ThiQ [K02062; EC 7.6.2.15]
* potD (L6Y89_08415): spermidine/putrescine ABC transporter substrate-binding protein PotD [K11069]
* potC (L6Y89_08420): spermidine/putrescine ABC transporter permease PotC [K11070]
* potB (L6Y89_08425): spermidine/putrescine ABC transporter permease PotB [K11071]
* potA (L6Y89_08430): spermidine/putrescine ABC transporter ATP-binding protein PotA [K11072; EC 7.6.2.11]
* potF (L6Y89_06975): spermidine/putrescine ABC transporter substrate-binding protein PotF [K11073]
* potI (L6Y89_06990): putrescine ABC transporter permease PotI [K11074]
* potH (L6Y89_06985): putrescine ABC transporter permease PotH [K11075]
* potG (L6Y89_06980): putrescine ABC transporter ATP-binding subunit PotG [K11076; EC 7.6.2.16]
* proX (L6Y89_16790): glycine betaine/L-proline ABC transporter substrate-binding protein ProX [K02002]
* proW (L6Y89_16785): glycine betaine/L-proline ABC transporter permease ProW [K02001]
* proV (L6Y89_16780): glycine betaine/L-proline ABC transporter ATP-binding protein ProV [K02000; EC 7.6.2.9]
* L6Y89_14615: ABC transporter substrate-binding protein [K05845]
* osmX (L6Y89_09730): osmoprotectant ABC transporter substrate-binding protein OsmX [K05845]
* L6Y89_14600: ABC transporter permease [K05846]
* L6Y89_14610: ABC transporter permease [K05846]
* osmW (L6Y89_09725): osmoprotectant ABC transporter permease OsmW [K05846]
* osmY (L6Y89_09735): osmoprotectant ABC transporter permease OsmY [K05846]
* L6Y89_14605: ABC transporter ATP-binding protein [K05847; EC 7.6.2.9]
* osmV (L6Y89_09720): osmoprotectant ABC transporter ATP-binding protein OsmV [K05847; EC 7.6.2.9]
* malE (L6Y89_01305): maltose/maltodextrin ABC transporter substrate-binding protein MalE [K10108]
* malF (L6Y89_01300): maltose ABC transporter permease MalF [K10109]
* malG (L6Y89_01295): maltose ABC transporter permease MalG [K10110]
* malK (L6Y89_01310): maltose/maltodextrin ABC transporter ATP-binding protein MalK [K10111; EC 7.5.2.-]
* L6Y89_07775: ABC transporter ATP-binding protein [K10111; EC 7.5.2.-]
* L6Y89_11725: ABC transporter ATP-binding protein [K10112; EC 7.5.2.-]
* L6Y89_07780: extracellular solute-binding protein [K15770]
* L6Y89_07785: sugar ABC transporter permease [K15771]
* L6Y89_07790: sugar ABC transporter permease [K15772]
* L6Y89_17585: ABC transporter substrate-binding protein [K10192]
* L6Y89_17570: sugar ABC transporter permease [K10193]
* L6Y89_17575: carbohydrate ABC transporter permease [K10194]
* L6Y89_17580: ABC transporter ATP-binding protein [K10195]
* mlaC (L6Y89_19585): phospholipid-binding protein MlaC [K07323]
* mlaD (L6Y89_19590): outer membrane lipid asymmetry maintenance protein MlaD [K02067]
* mlaE (L6Y89_19595): lipid asymmetry maintenance ABC transporter permease subunit MlaE [K02066]
* mlaB (L6Y89_19580): lipid asymmetry maintenance protein MlaB [K07122]
* mlaF (L6Y89_19600): phospholipid ABC transporter ATP-binding protein MlaF [K02065]
* rbsB (L6Y89_22160): ribose ABC transporter substrate-binding protein RbsB [K10439]
* L6Y89_01540: ABC transporter substrate-binding protein [K10439]
* rbsC (L6Y89_22165): ribose ABC transporter permease [K10440]
* L6Y89_01545: ribose ABC transporter permease [K10440]
* rbsA (L6Y89_22170): ribose ABC transporter ATP-binding protein RbsA [K10441; EC 7.5.2.7]
* L6Y89_01550: sugar ABC transporter ATP-binding protein [K10441; EC 7.5.2.7]
* rbsD (L6Y89_22175): D-ribose pyranase [K06726; EC 5.4.99.62]
* araF (L6Y89_13255): arabinose ABC transporter substrate-binding protein AraF [K10537]
* araH (L6Y89_13245): arabinose ABC transporter permease AraH [K10538]
* araG (L6Y89_13250): L-arabinose ABC transporter ATP-binding protein AraG [K10539; EC 7.5.2.12]
* ytfQ (L6Y89_02230): galactofuranose ABC transporter substrate-binding protein YtfQ [K23508]
* L6Y89_02240: ABC transporter permease [K23509]
* yjfF (L6Y89_02245): sugar ABC transporter permease YjfF [K23509]
* L6Y89_02235: sugar ABC transporter ATP-binding protein [K10820; EC 7.5.2.9]
* mglB (L6Y89_14730): galactose/glucose ABC transporter substrate-binding protein MglB [K10540]
* mglC (L6Y89_14720): galactose/methyl galactoside ABC transporter permease MglC [K10541]
* mglA (L6Y89_14725): galactose/methyl galactoside ABC transporter ATP-binding protein MglA [K10542; EC 7.5.2.11]
* xylF (L6Y89_21320): D-xylose ABC transporter substrate-binding protein [K10543]
* L6Y89_21330: sugar ABC transporter permease [K10544]
* L6Y89_21325: xylose ABC transporter ATP-binding protein [K10545; EC 7.5.2.10]
* rhaS (L6Y89_21870): rhamnose ABC transporter substrate-binding protein [K10559]
* L6Y89_21880: ABC transporter permease [K10560]
* L6Y89_21885: ABC transporter permease [K10561]
* L6Y89_21875: sugar ABC transporter ATP-binding protein [K10562; EC 7.5.2.-]
* L6Y89_15935: sugar ABC transporter substrate-binding protein [K17208]
* L6Y89_15925: ABC transporter permease [K17209]
* L6Y89_15930: sugar ABC transporter ATP-binding protein [K17210]
* ugpB (L6Y89_20750): sn-glycerol-3-phosphate ABC transporter substrate-binding protein UgpB [K05813]
* ugpA (L6Y89_20745): sn-glycerol-3-phosphate ABC transporter permease UgpA [K05814]
* ugpE (L6Y89_20740): sn-glycerol-3-phosphate ABC transporter permease UgpE [K05815]
* L6Y89_20735: sn-glycerol-3-phosphate import ATP-binding protein UgpC [K05816; EC 7.6.2.10]
* pstS (L6Y89_22280): phosphate ABC transporter substrate-binding protein PstS [K02040]
* pstC (L6Y89_22285): phosphate ABC transporter permease PstC [K02037]
* pstA (L6Y89_22290): phosphate ABC transporter permease PstA [K02038]
* pstB (L6Y89_22295): phosphate ABC transporter ATP-binding protein PstB [K02036; EC 7.3.2.1]
* phnD (L6Y89_01625): phosphonate ABC transporter substrate-binding protein [K02044]
* phnE (L6Y89_01620): phosphonate ABC transporter, permease protein PhnE [K02042]
* phnC (L6Y89_01630): phosphonate ABC transporter ATP-binding protein [K02041; EC 7.3.2.2]
* argT (L6Y89_15310): lysine/arginine/ornithine ABC transporter substrate-binding protein ArgT [K10013]
* L6Y89_10530: transporter substrate-binding domain-containing protein [K10013]
* L6Y89_15295: ABC transporter permease [K10015]
* L6Y89_15300: histidine ABC transporter permease HisQ [K10016]
* hisP (L6Y89_15290): histidine ABC transporter ATP-binding protein HisP [K10017; EC 7.4.2.1]
* hisJ (L6Y89_15305): histidine ABC transporter substrate-binding protein HisJ [K10014]
* glnH (L6Y89_06685): glutamine ABC transporter substrate-binding protein GlnH [K10036]
* glnP (L6Y89_06680): glutamine ABC transporter permease GlnP [K10037]
* glnQ (L6Y89_06675): glutamine ABC transporter ATP-binding protein GlnQ [K10038; EC 7.4.2.1]
* artJ (L6Y89_07015): ABC transporter substrate-binding protein ArtJ [K09996]
* artJ (L6Y89_07030): arginine ABC transporter substrate-binding protein [K09997]
* artM (L6Y89_07020): arginine ABC transporter permease ArtM [K09998]
* artQ (L6Y89_07025): arginine ABC transporter permease ArtQ [K09999]
* artP (L6Y89_07035): arginine ABC transporter ATP-binding protein ArtP [K10000; EC 7.4.2.1]
* L6Y89_05995: amino acid ABC transporter substrate-binding protein [K10001]
* gltK (L6Y89_05985): glutamate/aspartate ABC transporter permease GltK [K10002]
* gltJ (L6Y89_05990): glutamate/aspartate ABC transporter permease GltJ [K10003]
* L6Y89_05980: amino acid ABC transporter ATP-binding protein [K10004; EC 7.4.2.1]
* L6Y89_19985: amino acid ABC transporter substrate-binding protein [K09969]
* L6Y89_19990: amino acid ABC transporter permease [K09970]
* L6Y89_19995: amino acid ABC transporter permease [K09971]
* L6Y89_20000: amino acid ABC transporter ATP-binding protein [K09972; EC 7.4.2.1]
* tcyJ (L6Y89_13395): cystine ABC transporter substrate-binding protein [K02424]
* tcyL (L6Y89_13385): cystine ABC transporter permease [K10009]
* yecC (L6Y89_13380): L-cystine ABC transporter ATP-binding protein YecC [K10010; EC 7.4.2.1]
* livK (L6Y89_20775): high-affinity branched-chain amino acid ABC transporter substrate-binding protein LivK [K01999]
* livJ (L6Y89_20785): branched chain amino acid ABC transporter substrate-binding protein LivJ [K01999]
* L6Y89_11285: branched-chain amino acid ABC transporter substrate-binding protein [K01999]
* L6Y89_13310: branched-chain amino acid ABC transporter substrate-binding protein [K01999]
* livH (L6Y89_20770): high-affinity branched-chain amino acid ABC transporter permease LivH [K01997]
* L6Y89_11265: branched-chain amino acid ABC transporter permease [K01997]
* L6Y89_13315: branched-chain amino acid ABC transporter permease LivH [K01997]
* livM (L6Y89_20765): branched chain amino acid ABC transporter permease LivM [K01998]
* L6Y89_11270: ABC transporter ATP-binding protein [K01998]
* livM (L6Y89_13320): high-affinity branched-chain amino acid ABC transporter permease LivM [K01998]
* livG (L6Y89_20760): high-affinity branched-chain amino acid ABC transporter ATP-binding protein LivG [K01995]
* L6Y89_11275: ABC transporter ATP-binding protein [K01995]
* L6Y89_13325: ATP-binding cassette domain-containing protein [K01995]
* livF (L6Y89_20755): high-affinity branched-chain amino acid ABC transporter ATP-binding protein LivF [K01996]
* L6Y89_11280: ABC transporter ATP-binding protein [K01996]
* L6Y89_13330: ABC transporter ATP-binding protein [K01996]
* L6Y89_17655: MetQ/NlpA family ABC transporter substrate-binding protein [K02073]
* nlpA (L6Y89_00295): lipoprotein NlpA [K02073]
* metQ (L6Y89_03995): methionine ABC transporter substrate-binding lipoprotein MetQ [K02073]
* L6Y89_09135: MetQ/NlpA family ABC transporter substrate-binding protein [K02073]
* L6Y89_17645: ABC transporter permease [K02072]
* L6Y89_04000: methionine ABC transporter permease MetI [K02072]
* L6Y89_09130: ABC transporter permease [K02072]
* L6Y89_17650: ATP-binding cassette domain-containing protein [K02071]
* metN (L6Y89_04005): methionine ABC transporter ATP-binding protein MetN [K02071]
* L6Y89_09125: ATP-binding cassette domain-containing protein [K02071]
* urtA (L6Y89_10620): urea ABC transporter substrate-binding protein [K11959]
* urtB (L6Y89_10625): urea ABC transporter permease subunit UrtB [K11960]
* urtC (L6Y89_10630): urea ABC transporter permease subunit UrtC [K11961]
* urtD (L6Y89_10635): urea ABC transporter ATP-binding protein UrtD [K11962]
* L6Y89_06515: ATP-binding cassette domain-containing protein [K11963]
* urtE (L6Y89_10640): urea ABC transporter ATP-binding subunit UrtE [K11963]
* L6Y89_07625: ABC transporter substrate-binding protein [K15580]
* L6Y89_11675: peptide ABC transporter substrate-binding protein [K15580]
* oppA (L6Y89_12165): oligopeptide ABC transporter substrate-binding protein OppA [K15580]
* oppB (L6Y89_12160): oligopeptide ABC transporter permease OppB [K15581]
* oppC (L6Y89_12155): oligopeptide ABC transporter permease OppC [K15582]
* L6Y89_12150: ABC transporter ATP-binding protein [K15583]
* oppF (L6Y89_12145): murein tripeptide/oligopeptide ABC transporter ATP-binding protein OppF [K10823]
* L6Y89_01000: ABC transporter substrate-binding protein [K12368]
* L6Y89_10560: ABC transporter substrate-binding protein [K12368]
* L6Y89_11500: ABC transporter substrate-binding protein [K12368]
* dppB (L6Y89_01005): dipeptide ABC transporter permease DppB [K12369]
* dppC (L6Y89_01010): dipeptide ABC transporter permease DppC [K12370]
* dppD (L6Y89_01015): dipeptide ABC transporter ATP-binding protein [K12371]
* dppF (L6Y89_01020): dipeptide ABC transporter ATP-binding subunit DppF [K12372]
* sapA (L6Y89_11800): peptide ABC transporter substrate-binding protein SapA [K19226]
* sapB (L6Y89_11805): putrescine ABC transporter permease SapB [K19227]
* sapC (L6Y89_11810): peptide ABC transporter permease SapC [K19228]
* sapD (L6Y89_11815): peptide ABC transporter ATP-binding protein SapD [K19229]
* sapF (L6Y89_11820): peptide ABC transporter ATP-binding protein SapF [K19230]
* gsiB (L6Y89_06865): glutathione ABC transporter substrate-binding protein GsiB [K13889]
* gsiC (L6Y89_06870): glutathione ABC transporter permease GsiC [K13890]
* gsiD (L6Y89_06875): glutathione ABC transporter permease GsiD [K13891]
* gsiA (L6Y89_06860): glutathione ABC transporter ATP-binding protein GsiA [K13892]
* L6Y89_14845: extracellular solute-binding protein [K13893]
* L6Y89_14850: microcin C ABC transporter permease YejB [K13894]
* L6Y89_14855: microcin C ABC transporter permease [K13895]
* yejF (L6Y89_14860): microcin C ABC transporter ATP-binding protein YejF [K13896]
* fepB (L6Y89_05700): Fe2+-enterobactin ABC transporter substrate-binding protein [K23185]
* fepD (L6Y89_05690): Fe(3+)-siderophore ABC transporter permease [K23186]
* fepG (L6Y89_05685): iron-enterobactin ABC transporter permease [K23187]
* fepC (L6Y89_05680): iron-enterobactin ABC transporter ATP-binding protein [K23188; EC 7.2.2.17, 7.2.2.-]
* fhuD (L6Y89_03780): Fe(3+)-hydroxamate ABC transporter substrate-binding protein FhuD [K23227]
* fhuB (L6Y89_03785): Fe(3+)-hydroxamate ABC transporter permease FhuB [K23228]
* fhuC (L6Y89_03775): Fe3+-hydroxamate ABC transporter ATP-binding protein FhuC [K10829; EC 7.2.2.16]
* btuF (L6Y89_03810): vitamin B12 ABC transporter substrate-binding protein BtuF [K06858]
* btuC (L6Y89_08885): vitamin B12 ABC transporter permease BtuC [K06073]
* btuD (L6Y89_08895): vitamin B12 ABC transporter ATP-binding protein BtuD [K06074; EC 7.6.2.8]
* znuA (L6Y89_13025): zinc ABC transporter substrate-binding protein ZnuA [K09815]
* znuB (L6Y89_13035): zinc ABC transporter permease subunit ZnuB [K09816]
* znuC (L6Y89_13030): zinc ABC transporter ATP-binding protein ZnuC [K09817; EC 7.2.2.20]
* sitA (L6Y89_05635): iron/manganese ABC transporter substrate-binding protein SitA [K11604]
* sitC (L6Y89_05645): iron/manganese ABC transporter permease subunit SitC [K11605]
* L6Y89_05650: metal ABC transporter permease [K11606]
* sitB (L6Y89_05640): iron/manganese ABC transporter ATP-binding protein SitB [K11607]
* lsrB (L6Y89_19090): autoinducer 2 ABC transporter substrate-binding protein LsrB [K10555]
* lsrC (L6Y89_19100): autoinducer 2 ABC transporter permease LsrC [K10556]
* L6Y89_19095: autoinducer 2 import system permease LsrD [K10557]
* lsrA (L6Y89_19105): autoinducer 2 ABC transporter ATP-binding protein LsrA [K10558]
* lolC (L6Y89_08390): lipoprotein-releasing ABC transporter permease subunit LolC [K09808]
* lolE (L6Y89_08400): lipoprotein-releasing ABC transporter permease subunit LolE [K09808]
* lolD (L6Y89_08395): lipoprotein-releasing ABC transporter ATP-binding protein LolD [K09810; EC 7.6.2.-]
* lptF (L6Y89_19680): LPS export ABC transporter permease LptF [K07091]
* lptG (L6Y89_19675): LPS export ABC transporter permease LptG [K11720]
* lptB (L6Y89_19630): LPS export ABC transporter ATP-binding protein [K06861; EC 7.5.2.5]
* ftsX (L6Y89_20800): permease-like cell division protein FtsX [K09811]
* ftsE (L6Y89_20805): cell division ATP-binding protein FtsE [K09812]
* msbA (L6Y89_07360): lipid A ABC transporter ATP-binding protein/permease MsbA [K11085; EC 7.5.2.6]
* L6Y89_04870: SmdA family multidrug ABC transporter permease/ATP-binding protein [K18889]
* L6Y89_04875: SmdB family multidrug efflux ABC transporter permease/ATP-binding protein [K18890]
* L6Y89_16655: type I secretion system permease/ATPase [K12541]
* L6Y89_10440: type I secretion system permease/ATPase [K12541]
* cydC (L6Y89_07240): cysteine/glutathione ABC transporter ATP-binding protein/permease CydC [K16012]
* cydD (L6Y89_07245): cysteine/glutathione ABC transporter permease/ATP-binding protein CydD [K16013]
* macB (L6Y89_07205): macrolide ABC transporter ATP-binding protein/permease MacB [K05685; EC 7.6.2.-]
* L6Y89_14940: multidrug ABC transporter permease/ATP-binding protein [K06159]

Compounds on the reference map, across all species:
Orthophosphate; L-Glutamate; D-Glucose; Heme; Manganese; Glycine; Zinc cation; L-Alanine; L-Lysine; L-Aspartate; Glutathione; Sulfate; L-Arginine; L-Glutamine; L-Serine; Copper; L-Ornithine; L-Phenylalanine; Urea; Nitrite; Sucrose; sn-Glycerol 3-phosphate; D-Fructose; Oligopeptide; Dipeptide; Choline; Glycerol; Biotin; D-Ribose; L-Leucine; Putrescine; L-Histidine; myo-Inositol; N-Acetyl-D-glucosamine; L-Proline; L-Amino acid; D-Mannose; Cobalt ion; D-Xylose; L-Valine; Cellobiose; L-Threonine; Maltose; Adenosine; Lactose; Nitrate; Taurine; Riboflavin; L-Arabinose; HCO3-; Nickel; Inosine; Uridine; Spermidine; Thiosulfate; Deoxyguanosine; D-Galacturonate; Lipopolysaccharide; Thiamine; Xylitol; Guanosine; Mannitol; L-Isoleucine; 5-Aminolevulinate; Pectate; Cytidine; Carnitine; L-Cystine; Raffinose; Erythritol; Deoxyuridine; Deoxyadenosine; Betaine; D-Sorbitol; D-Methionine; Phospholipid; Deoxycytidine; Choline sulfate; Cyclomaltodextrin; alpha,alpha-Trehalose; Orthophosphoric monoester; Hydroxyproline; Inositol 1-phosphate; 4-Trimethylammoniobutanoate; 4-Amino-5-hydroxymethyl-2-methylpyrimidine; Sodium cation; Cyanate; D-Allose; Phthalate; Xylobiose; Bacitracin; Chitobiose; Nopaline; D-Rhamnose; Xanthosine; Lipoprotein; Maltotriose; Maltodextrin; Oleandomycin; Isomaltotriose; Digalacturonate; 2-Aminoethylphosphonate; Galactose oligosaccharide; Methyl beta-D-galactoside; (E)-4-(Trimethylammonio)but-2-enoate; Octopine; Ciprofloxacin; Melibiose; Deoxyinosine; Vitamin B12; Fe(III)hydroxamate; Fe(III)dicitrate; Fe-enterobactin; Molybdate; Norfloxacin; Capsular polysaccharide; Lipo-oligosaccharide; Teichoic acid; Hemine; Sparfloxacin; Moxifloxacin; Polymyxin B; Colistin sulfate; Fe2+; Fe3+; Alkanesulfonate; Coelichelin; AI-2; Mannopine; Nickel(2+); N-Formyl-4-amino-5-aminomethyl-2-methylpyrimidine; alpha-1,5-L-Arabinobiose; alpha-1,5-L-Arabinotriose; alpha-1,5-L-Arabinotetraose; Aldotetraouronic acid; Tungstate; D-Galactofuranose; S-Methyl-L-cysteine; Maltotetraose
